Phylloquinone biosynthesis in Manihot esculenta

Organism: Manihot esculenta. PlantSEED functional roles with their genes and reactions; genes were assigned by protein similarity to curated Arabidopsis enzymes.

Isochorismate synthase (EC 5.4.4.2)
  genes: cassava4.1_026548m
  Chorismate <=> Isochorismate
2-succinyl-5-enolpyruvyl-6-hydroxy-3-cyclohexene-1-carboxylic-acid synthase (EC 2.2.1.9)
  genes: cassava4.1_000277m
  2-Oxoglutarate + H+ + Isochorismate <=> CO2 + 2-Succinyl-5-enolpyruvyl-6-hydroxy-3-cyclohexene-1-carboxylate
2-succinyl-6-hydroxy-2,4-cyclohexadiene-1-carboxylate synthase (EC 4.2.99.20)
  genes: cassava4.1_000277m
  2-Succinyl-5-enolpyruvyl-6-hydroxy-3-cyclohexene-1-carboxylate => Pyruvate + SHCHC
O-succinylbenzoate synthase (EC 4.2.1.113)
  genes: cassava4.1_000277m
  SHCHC => H2O + Succinylbenzoate
O-succinylbenzoic acid--CoA ligase (EC 6.2.1.26)
  genes: cassava4.1_004744m
  ATP + CoA + Succinylbenzoate <=> ADP + Phosphate + Succinylbenzoyl-CoA
Naphthoate synthase (EC 4.1.3.36)
  genes: cassava4.1_011136m
  H+ + Succinylbenzoyl-CoA => H2O + 1,4-Dihydroxy-2-naphthoyl-CoA
1,4-dihydroxy-2-naphthoyl-CoA hydrolase (EC 3.1.2.28), plant type
  genes: cassava4.1_018277m
  H2O + 1,4-Dihydroxy-2-naphthoyl-CoA => CoA + H+ + 1-4-Dihydroxy-2-naphthoate
1,4-dihydroxy-2-naphthoate polyprenyltransferase (EC 2.5.1.74)
  genes: cassava4.1_009213m
  H+ + 1-4-Dihydroxy-2-naphthoate + Phytyl diphosphate => CO2 + PPi + 3-phytyl-1,4-naphtoquinol
2-heptaprenyl-1,4-naphthoquinone methyltransferase MenG of phylloquinone biosynthesis (EC 2.1.1.-)
  genes: cassava4.1_014321m, cassava4.1_015799m
  S-Adenosyl-L-methionine + 3-phytyl-1,4-naphtoquinol <=> S-Adenosyl-homocysteine + H+ + Phytonadiol
Geranylgeranyl pyrophosphate synthetase (EC 2.5.1.29)
  genes: cassava4.1_034107m, cassava4.1_010020m, cassava4.1_009929m, cassava4.1_011215m
  Isopentenyldiphosphate + Farnesyldiphosphate => PPi + Geranylgeranyl diphosphate
Geranylgeranyl diphosphate reductase (EC 1.3.1.83)
  genes: cassava4.1_006931m
  NADPH + H+ + Tetrahydrogeranylgeranyl diphosphate => NADP + Phytyl diphosphate
  NADPH + H+ + Dihydrogeranylgeranyl diphosphate => NADP + Tetrahydrogeranylgeranyl diphosphate
  NADPH + H+ + Geranylgeranyl diphosphate => NADP + Dihydrogeranylgeranyl diphosphate
  NADPH + H+ + GG-chl a <=> NADP + dihydroGG-chl a
  NADPH + 2 H+ + tetrahydroGG-chl a <=> NADP + Chlorophyll a
  NADPH + H+ + dihydroGG-chl a <=> NADP + tetrahydroGG-chl a

Class: Cofactors

MetaCyc pathways covered: phylloquinol biosynthesis; phytyl diphosphate biosynthesis